Pentose phosphate pathway in Bacteroides graminisolvens DSM 19988 = JCM 15093

Class: Carbohydrate degradation. Proteins placed by automatic annotation (unreviewed entries).

Sub-pathway: D-glyceraldehyde 3-phosphate and beta-D-fructose 6-phosphate from D-ribose 5-phosphate and D-xylulose 5-phosphate (non-oxidative stage)
Step 2 of 3: transaldolase (EC 2.2.1.2). Genes: tal (JCM15093_2762, A0A069D3P3)
  D-sedoheptulose 7-phosphate + D-glyceraldehyde 3-phosphate = D-erythrose 4-phosphate + beta-D-fructose 6-phosphate [RHEA:17053]

Sub-pathway: D-ribulose 5-phosphate from D-glucose 6-phosphate (oxidative stage)
Step 1 of 3: glucose-6-phosphate dehydrogenase (NADP(+)) (EC 1.1.1.49); glucose-6-phosphate dehydrogenase [NAD(P)(+)] (EC 1.1.1.363). Genes: zwf (JCM15093_806, A0A069CZZ5)
  D-glucose 6-phosphate + NADP(+) = 6-phospho-D-glucono-1,5-lactone + NADPH + H(+) [RHEA:15841]
Step 2 of 3: 6-phosphogluconolactonase (EC 3.1.1.31). Genes: pgl (JCM15093_805, A0A069D688)
  6-phospho-D-glucono-1,5-lactone + H2O = 6-phospho-D-gluconate + H(+) [RHEA:12556]
Step 3 of 3: phosphogluconate dehydrogenase (NADP(+)-dependent, decarboxylating) (EC 1.1.1.44). Genes: JCM15093_807 (A0A069D086)
  6-phospho-D-gluconate + NADP(+) = D-ribulose 5-phosphate + CO2 + NADPH [RHEA:10116]
